Amino acid metabolism > biosynthesis > serine family > cysteine > serine O-acetyltransferase (SAT)
Beta vulgaris, MapMan bin assignment (PLAZA 5.0)

Identifier: 4.1.4.2.1
Parent bin: Amino acid metabolism > biosynthesis > serine family > cysteine

Genes assigned to this bin (3):
- EL10Ac4g08422
- EL10Ac4g07608
- EL10Ac4g08421
